A KEGG organism pathway
Organism: Bacillus albus (Prokaryotes > Bacteria > Bacilli > Bacillus)
Projected from a reference pathway through KEGG orthologs, so not all of it need apply to this organism.

Reactions:
* 3-Oxo-OPC8-CoA => OPC6-CoA. OPC6-CoA + Acetyl-CoA <=> CoA + 3-Oxo-OPC8-CoA (R07891, EC 2.3.1.16). Catalysed by acetyl-CoA acyltransferase: QRY64_27940.
* 3-Oxo-OPC6-CoA => OPC4-CoA. OPC4-CoA + Acetyl-CoA <=> CoA + 3-Oxo-OPC6-CoA (R07895, EC 2.3.1.16). Catalysed by acetyl-CoA acyltransferase: QRY64_27940.
* 3-Oxo-OPC4-CoA => (+)-7-Isojasmonic acid CoA. (+)-7-Isojasmonic acid CoA + Acetyl-CoA <=> CoA + 3-Oxo-OPC4-CoA (R07899, EC 2.3.1.16). Catalysed by acetyl-CoA acyltransferase: QRY64_27940.

The pathway described above: alpha-Linolenic acid metabolism - Bacillus albus
KEGG pathway balu00592
Class: Metabolism > Lipid metabolism
